# Pontibacter sp. G13

Carbohydrate-active enzymes of this genome, by CAZy family (locus or protein name [GenBank protein]).
Taxonomy ID: 3074898
Lineage: cellular organisms; Bacteria; Pseudomonadati; FCB group; Bacteroidota/Chlorobiota group; Bacteroidota; Cytophagia; Cytophagales; Hymenobacteraceae; Pontibacter; unclassified Pontibacter
Glycoside Hydrolases (GH) in 140 proteins; GlycosylTransferases (GT) in 62 proteins; Polysaccharide Lyases (PL) in 9 proteins; Carbohydrate Esterases (CE) in 8 proteins; Carbohydrate-Binding Modules (CBM) in 45 proteins

GH2 (15): RJD25_13665 [WNJ15906.1]; RJD25_17060 [WNJ16577.1]; RJD25_05165 [WNJ19853.1]; RJD25_19680 [WNJ17081.1]; RJD25_18685 [WNJ16896.1]; RJD25_24125 [WNJ17954.1]; RJD25_17015 [WNJ16569.1]; RJD25_06315 [WNJ20081.1]; RJD25_01460 [WNJ19132.1]; RJD25_19300 [WNJ17006.1]; RJD25_06210 [WNJ20060.1]; RJD25_01245 [WNJ19089.1]; RJD25_23060 [WNJ17742.1]; RJD25_08270 [WNJ20462.1]; RJD25_09210 [WNJ20650.1]
GH3 (10): RJD25_04340 [WNJ19690.1]; RJD25_07115 [WNJ20233.1]; RJD25_17045 [WNJ16574.1]; RJD25_03260 [WNJ19489.1]; RJD25_19105 [WNJ16967.1]; RJD25_18790 [WNJ16912.1]; RJD25_14280 [WNJ16026.1]; RJD25_28815 [WNJ21608.1]; RJD25_10420 [WNJ20882.1]; RJD25_09050 (BglX) [WNJ20618.1]
GH5 (4): RJD25_06990 [WNJ20209.1]; RJD25_28375 [WNJ18791.1]; RJD25_29040 [WNJ21586.1]; RJD25_09180 [WNJ20644.1]
GH5+CBM6+CBM6 (1): RJD25_22010 [WNJ17533.1]
GH13 (5): RJD25_04245 [WNJ19671.1]; RJD25_23460 [WNJ17821.1]; RJD25_27100 [WNJ18539.1]; RJD25_00865 [WNJ19014.1]; RJD25_12235 [WNJ21228.1]
GH13+CBM26+CBM26 (1): RJD25_07275 [WNJ20264.1]
GH15 (1): RJD25_05330 [WNJ19886.1]
GH16 (8): RJD25_28425 [WNJ18801.1]; RJD25_19830 [WNJ17111.1]; RJD25_19870 [WNJ17119.1]; RJD25_19630 [WNJ17071.1]; RJD25_02270 [WNJ19292.1]; RJD25_28420 [WNJ18800.1]; RJD25_08810 [WNJ20570.1]; RJD25_08820 [WNJ20572.1]
GH16+CBM101 (1): RJD25_08825 [WNJ20573.1]
GH16+CBM13 (2): RJD25_21020 [WNJ17339.1]; RJD25_21015 [WNJ17338.1]
GH16+CBM6+CBM6 (1): RJD25_25825 [WNJ18286.1]
GH18 (1): RJD25_26300 [WNJ18381.1]
GH20 (2): RJD25_11445 [WNJ21074.1]; RJD25_12715 [WNJ21324.1]
GH23 (4): RJD25_03865 [WNJ19602.1]; RJD25_03635 [WNJ19558.1]; RJD25_28195 [WNJ18755.1]; RJD25_28200 [WNJ18756.1]
GH23+CBM50+CBM50 (2): RJD25_05640 [WNJ19947.1]; RJD25_12160 [WNJ21214.1]
GH25 (1): RJD25_06110 [WNJ20040.1]
GH26 (3): RJD25_15005 [WNJ16170.1]; RJD25_28980 [WNJ21574.1]; RJD25_11425 [WNJ21070.1]
GH27 (2): RJD25_01520 [WNJ19144.1]; RJD25_01510 [WNJ19142.1]
GH28 (1): RJD25_01130 [WNJ19067.1]
GH29 (5): RJD25_24130 [WNJ17955.1]; RJD25_06300 [WNJ20078.1]; RJD25_01120 [WNJ19065.1]; RJD25_01070 [WNJ19055.1]; RJD25_01100 [WNJ19061.1]
GH30 (1): RJD25_10415 [WNJ20881.1]
GH31 (2): RJD25_02015 [WNJ19241.1]; RJD25_09815 [WNJ20767.1]
GH32 (1): RJD25_26580 [WNJ18437.1]
GH37 (1): RJD25_26795 (TreF) [WNJ18480.1]
GH43 (5): RJD25_00655 [WNJ18972.1]; RJD25_21005 [WNJ17336.1]; RJD25_01390 [WNJ19118.1]; RJD25_01480 [WNJ19136.1]; RJD25_08700 [WNJ20548.1]
GH43+CBM91 (1): RJD25_15015 [WNJ16172.1]
GH49+CBM6 (1): RJD25_01405 [WNJ19121.1]
GH50 (2): RJD25_03255 [WNJ19488.1]; RJD25_01195 [WNJ19079.1]
GH53 (1): RJD25_02755 [WNJ19389.1]
GH57 (1): RJD25_02025 [WNJ19243.1]
GH81+CBM6 (1): RJD25_19595 [WNJ17064.1]
GH81+CBM6+CBM6 (1): RJD25_25830 [WNJ18287.1]
GH86 (1): RJD25_08115 [WNJ20431.1]
GH86+CBM6+CBM6 (1): RJD25_01060 [WNJ19053.1]
GH86+CBM92 (2): RJD25_08120 [WNJ20432.1]; RJD25_08100 [WNJ20428.1]
GH86+CBM92+CBM92 (2): RJD25_08110 [WNJ20430.1]; RJD25_08105 [WNJ20429.1]
GH86+CBM99 (1): RJD25_01200 [WNJ19080.1]
GH86+CBM99+CBM99+CBM99 (1): RJD25_26345 [WNJ18390.1]
GH88 (2): RJD25_06525 [WNJ20122.1]; RJD25_09975 [WNJ20799.1]
GH92 (1): RJD25_22910 [WNJ17713.1]
GH97 (2): RJD25_06810 [WNJ20173.1]; RJD25_08200 [WNJ20448.1]
GH99 (1): RJD25_08210 [WNJ20450.1]
GH105 (1): RJD25_22155 [WNJ17562.1]
GH106 (1): RJD25_25580 [WNJ18237.1]
GH113 (1): RJD25_04970 [WNJ19815.1]
GH117 (7): RJD25_17010 [WNJ16568.1]; RJD25_17000 [WNJ16566.1]; RJD25_19240 [WNJ16994.1]; RJD25_25920 [WNJ18305.1]; RJD25_06305 [WNJ20079.1]; RJD25_01275 [WNJ19095.1]; RJD25_01190 [WNJ19078.1]
GH127 (2): RJD25_06880 (fragment) [WNJ20187.1]; RJD25_08815 [WNJ20571.1]
GH128+CBM6 (1): RJD25_02265 [WNJ19291.1]
GH133 (1): RJD25_19020 [WNJ16950.1]
GH136 (1): RJD25_06445 [WNJ20107.1]
GH158 (2): RJD25_01055 [WNJ19052.1]; RJD25_04695 [WNJ19760.1]
GH167 (1): RJD25_05265 [WNJ19873.1]
GH171 (1): RJD25_25410 [WNJ18203.1]
GH172 (1): RJD25_21540 [WNJ17439.1]
GH177 (1): RJD25_21880 [WNJ17507.1]
GHnc (8): RJD25_16235 [WNJ16414.1]; RJD25_05475 [WNJ19914.1]; RJD25_27945 [WNJ18706.1]; RJD25_22855 [WNJ17702.1]; RJD25_21915 [WNJ17514.1]; RJD25_27210 [WNJ18561.1]; RJD25_29055 [WNJ21589.1]; RJD25_09200 [WNJ20648.1]
GHnc+CBM13 (1): RJD25_09190 [WNJ20646.1]
GT2 (19): RJD25_21795 [WNJ17490.1]; RJD25_14015 [WNJ15974.1]; RJD25_27685 [WNJ18655.1]; RJD25_16190 [WNJ16405.1]; RJD25_16180 [WNJ16403.1]; RJD25_02520 [WNJ19342.1]; RJD25_22700 [WNJ17671.1]; RJD25_23280 [WNJ17786.1]; RJD25_15575 [WNJ16283.1]; RJD25_18595 (fragment) [WNJ16878.1]; RJD25_04770 [WNJ19775.1]; RJD25_16185 (fragment) [WNJ16404.1]; RJD25_02180 [WNJ19274.1]; RJD25_27845 [WNJ18687.1]; RJD25_22375 [WNJ17606.1]; RJD25_15250 [WNJ16219.1]; RJD25_25415 [WNJ18204.1]; RJD25_02885 [WNJ19414.1]; RJD25_06700 [WNJ20151.1]
GT2+GH26+GH158 (1): RJD25_04700 [WNJ19761.1]
GT2+GT4 (1): RJD25_19210 [WNJ16988.1]
GT3 (1): RJD25_00540 [WNJ18949.1]
GT4 (24): RJD25_02175 [WNJ19273.1]; RJD25_17275 (BshA) [WNJ16619.1]; RJD25_04650 (fragment) [WNJ19751.1]; RJD25_02150 [WNJ19268.1]; RJD25_02160 (fragment) [WNJ19270.1]; RJD25_04660 [WNJ19753.1]; RJD25_17475 [WNJ16659.1]; RJD25_02030 [WNJ19244.1]; RJD25_08050 (fragment) [WNJ20419.1]; RJD25_02355 [WNJ19309.1]; RJD25_28255 [WNJ18767.1]; RJD25_04685 [WNJ19758.1]; RJD25_16200 [WNJ16407.1]; RJD25_22540 (fragment) [WNJ17639.1]; RJD25_04670 [WNJ19755.1]; RJD25_20340 [WNJ17212.1]; RJD25_03140 [WNJ19465.1]; RJD25_07865 [WNJ20382.1]; RJD25_07900 [WNJ20389.1]; RJD25_18170 (fragment) [WNJ16798.1]; RJD25_04655 [WNJ19752.1]; RJD25_02380 [WNJ19314.1]; RJD25_13355 [WNJ21450.1]; RJD25_10490 [WNJ20896.1]
GT5 (1): RJD25_15100 (fragment) [WNJ16189.1]
GT9 (1): RJD25_00575 [WNJ18956.1]
GT19 (1): RJD25_13015 (LpxB) [WNJ21382.1]
GT20 (1): RJD25_00045 [WNJ18858.1]
GT26 (1): RJD25_00805 [WNJ19002.1]
GT28 (2): RJD25_21300 [WNJ17393.1]; RJD25_07225 (MurG) [WNJ20254.1]
GT30 (1): RJD25_14340 [WNJ16038.1]
GT35 (1): RJD25_21855 (GlgP) [WNJ17502.1]
GT51 (3): RJD25_27840 [WNJ18686.1]; RJD25_13100 [WNJ21399.1]; RJD25_13275 [WNJ21434.1]
GTnc (3): RJD25_19910 [WNJ17127.1]; RJD25_27920 [WNJ18701.1]; RJD25_13130 [WNJ21405.1]
PL6 (2): RJD25_23700 [WNJ17869.1]; RJD25_08345 [WNJ20477.1]
PL6+CBM47+CBM96 (1): RJD25_19510 [WNJ17048.1]
PL7 (2): RJD25_07355 [WNJ20280.1]; RJD25_27785 [WNJ18675.1]
PL17 (1): RJD25_08340 [WNJ20476.1]
PL31+CBM8 (1): RJD25_25310 [WNJ18183.1]
PLnc+CBM108+CBM108 (1): RJD25_04645 [WNJ19750.1]
CE1 (1): RJD25_22480 [WNJ17627.1]
CE2 (1): RJD25_09965 [WNJ20797.1]
CE4 (1): RJD25_15615 (fragment) [WNJ16291.1]
CE7 (1): RJD25_00350 [WNJ18911.1]
CE11 (1): RJD25_28635 [WNJ18840.1]
CE14 (1): RJD25_05270 (Bshb1) [WNJ19874.1]
CE20 (2): RJD25_05085 [WNJ19838.1]; RJD25_25845 [WNJ18290.1]
CBM6 (4): RJD25_28410 [WNJ18798.1]; RJD25_01400 [WNJ19120.1]; RJD25_01410 [WNJ19122.1]; RJD25_06615 [WNJ20139.1]
CBM16+CBM32+PL7 (1): RJD25_04400 [WNJ19702.1]
CBM32 (1): RJD25_02290 [WNJ19296.1]
CBM32+GH29 (1): RJD25_01020 [WNJ19045.1]
CBM36+GH8+CBM6+CBM6 (1): RJD25_06220 [WNJ20062.1]
CBM48+GH13 (1): RJD25_03210 [WNJ19479.1]
CBM50 (3): RJD25_20390 [WNJ17222.1]; RJD25_15760 [WNJ16320.1]; RJD25_02800 [WNJ19397.1]
CBM50+CBM50 (1): RJD25_04505 [WNJ19723.1]
CBM85+GH10 (1): RJD25_04345 [WNJ19691.1]
CBM98+CBM48+GH13 (1): RJD25_02010 [WNJ19240.1]
CBMnc (1): RJD25_10410 [WNJ20880.1]
CBMnc+CBMnc+GH77 (1): RJD25_02535 [WNJ19345.1]